Protein neddylation in Camellia sinensis var. sinensis

Class: Protein modification. Proteins placed by automatic annotation (unreviewed entries).

Other members. Genes: TEA_012531 (A0A4S4E3N6)
